Pentose and glucuronate interconversions - Chimaeribacter arupi
KEGG pathway caru00040
Organism: Chimaeribacter arupi (Prokaryotes > Bacteria > Enterobacteria > Chimaeribacter)
Derived from the reference map by orthology, which does not show that the pathway is active here.
Class: Metabolism > Carbohydrate metabolism

Glucuronate degradation, glucuronate => pyruvate + glyceraldehyde-3P (module M00061, complete in this genome):
1. D-Glucuronate <=> D-Fructuronate (R01482, EC 5.3.1.12). Catalysed by glucuronate isomerase: uxaC (P0E69_17555).
2. D-Fructuronate <=> D-Mannonate. D-Mannonate + NAD+ <=> D-Fructuronate + NADH + H+ (R02454, EC 1.1.1.57). Catalysed by fructuronate reductase: P0E69_06500.
3. D-Mannonate <=> 2-Dehydro-3-deoxy-D-gluconate. D-Mannonate <=> 2-Dehydro-3-deoxy-D-gluconate + H2O (R05606, EC 4.2.1.8). Catalysed by mannonate dehydratase: uxuA (P0E69_06505); mannonate dehydratase: P0E69_00165, P0E69_14695.
4. 2-Dehydro-3-deoxy-D-gluconate <=> 2-Dehydro-3-deoxy-6-phospho-D-gluconate. ATP + 2-Dehydro-3-deoxy-D-gluconate <=> ADP + 2-Dehydro-3-deoxy-6-phospho-D-gluconate (R01541, EC 2.7.1.45). Catalysed by 2-dehydro-3-deoxygluconokinase: P0E69_00075, P0E69_00545.
5. 2-Dehydro-3-deoxy-6-phospho-D-gluconate <=> Pyruvate + D-Glyceraldehyde 3-phosphate. 2-Dehydro-3-deoxy-6-phospho-D-gluconate <=> D-Glyceraldehyde 3-phosphate + Pyruvate (R05605, EC 4.1.2.14). Catalysed by 2-dehydro-3-deoxyphosphogluconate aldolase / (4S)-4-hydroxy-2-oxoglutarate aldolase: P0E69_09275.

Further reactions:
* UDP-glucose <=> UDP-glucuronate. UDP-glucose + H2O + 2 NAD+ <=> UDP-glucuronate + 2 NADH + 2 H+ (R00286, EC 1.1.1.22). Catalysed by UDPglucose 6-dehydrogenase: P0E69_11240.
* D-Xylulose <=> D-Xylulose 5-phosphate. ATP + D-Xylulose <=> ADP + D-Xylulose 5-phosphate (R01639, EC 2.7.1.17). Catalysed by xylulokinase: xylB (P0E69_00280).
* D-Glucose 1-phosphate => UDP-glucose. UTP + D-Glucose 1-phosphate <=> Diphosphate + UDP-glucose (R00289, EC 2.7.7.9). Catalysed by UTP--glucose-1-phosphate uridylyltransferase: galU (P0E69_07685), galU (P0E69_07690), galU (P0E69_07720), galU (P0E69_11245).
* D-Galacturonate <=> D-Tagaturonate (R01983, EC 5.3.1.12). Catalysed by glucuronate isomerase: uxaC.
* D-Altronate => 2-Dehydro-3-deoxy-D-gluconate. D-Altronate <=> 2-Dehydro-3-deoxy-D-gluconate + H2O (R01540, EC 4.2.1.7). Catalysed by altronate hydrolase: P0E69_17550.
* L-Gulonate <=> D-Fructuronate. L-Gulonate + NAD+ <=> D-Fructuronate + NADH + H+ (R10848, EC 1.1.1.380). Catalysed by L-gulonate 5-dehydrogenase: P0E69_14690.
* 3-Dehydro-L-gulonate 6-phosphate => L-Xylulose 5-phosphate. 3-Dehydro-L-gulonate 6-phosphate + H+ <=> L-Xylulose 5-phosphate + CO2 (R07125, EC 4.1.1.85). Catalysed by 3-dehydro-L-gulonate-6-phosphate decarboxylase: P0E69_00950.
* L-Xylulose <=> L-Xylulose 1-phosphate. ATP + L-Xylulose <=> ADP + L-Xylulose 1-phosphate (R01902, EC 2.7.1.5). Catalysed by rhamnulokinase: rhaB (P0E69_07545).
* 2-Dehydro-3-deoxy-D-xylonate <=> Pyruvate. 2-Dehydro-3-deoxy-D-xylonate <=> Pyruvate + Glycolaldehyde (R01782, EC 4.1.2.28). Catalysed by 2-dehydro-3-deoxy-D-pentonate aldolase: P0E69_08680.
* D-Xylose <=> D-Xylulose (R01432, EC 5.3.1.5). Catalysed by xylose isomerase: xylA (P0E69_00285).
* D-Xylulose <=> D-Lyxose (R01898, EC 5.3.1.15). Catalysed by D-lyxose ketol-isomerase: P0E69_15330.
* 4-(4-Deoxy-alpha-D-gluc-4-enuronosyl)-D-galacturonate => 5-Dehydro-4-deoxy-D-glucuronate. 4-(4-Deoxy-alpha-D-gluc-4-enuronosyl)-D-galacturonate <=> 2 5-Dehydro-4-deoxy-D-glucuronate (R04382, EC 4.2.2.6). Catalysed by oligogalacturonide lyase: P0E69_04490.
* 5-Dehydro-4-deoxy-D-glucuronate <=> (4S)-4,6-Dihydroxy-2,5-dioxohexanoate (R04383, EC 5.3.1.17). Catalysed by 4-deoxy-L-threo-5-hexosulose-uronate ketol-isomerase: kduI (P0E69_11760).
* Digalacturonate => 4-Deoxy-L-threo-hex-4-enopyranuronate. Digalacturonate <=> 4-Deoxy-L-threo-hex-4-enopyranuronate + D-Galacturonate (R13198, EC 4.2.2.6). Catalysed by oligogalacturonide lyase: P0E69_04490.
* 4-Deoxy-L-threo-hex-4-enopyranuronate <=> 5-Dehydro-4-deoxy-D-glucuronate (R13196, EC 4.2.99.25). Catalysed by unsaturated pyranuronate lyase: P0E69_11750.
* 2-Dehydro-3-deoxy-D-gluconate <=> (4S)-4,6-Dihydroxy-2,5-dioxohexanoate. 2-Dehydro-3-deoxy-D-gluconate + NAD+ <=> (4S)-4,6-Dihydroxy-2,5-dioxohexanoate + NADH + H+ (R01542, EC 1.1.1.127). Catalysed by 2-dehydro-3-deoxy-D-gluconate 5-dehydrogenase: kduD (P0E69_07055), kduD (P0E69_11765).
* D-Ribulose 5-phosphate <=> D-Xylulose 5-phosphate (R01529, EC 5.1.3.1). Catalysed by ribulose-phosphate 3-epimerase: rpe (P0E69_01180).
* D-Arabinose <=> D-Ribulose (R01577, EC 5.3.1.3). Catalysed by L-fucose/D-arabinose isomerase: P0E69_21925.
* D-Ribulose <=> D-Ribulose 5-phosphate. ATP + D-Ribulose <=> ADP + D-Ribulose 5-phosphate (R01526, EC 2.7.1.16, 2.7.1.47). Catalysed by L-ribulokinase: P0E69_10665; D-ribulokinase: P0E69_21920.
* D-Ribulose 1-phosphate <=> Glycerone phosphate + Glycolaldehyde (R12696, EC 4.1.2.17). Catalysed by L-fuculose-phosphate aldolase: P0E69_13350.
* L-Arabinose <=> L-Ribulose (R01761, EC 5.3.1.4). Catalysed by L-arabinose isomerase: araA (P0E69_10670).
* L-Ribulose <=> L-Ribulose 5-phosphate. ATP + L-Ribulose <=> ADP + L-Ribulose 5-phosphate (R02439, EC 2.7.1.16). Catalysed by L-ribulokinase: P0E69_10665.
* L-Ribulose 5-phosphate <=> D-Xylulose 5-phosphate (R05850, EC 5.1.3.4). Catalysed by L-ribulose-5-phosphate 4-epimerase: P0E69_00960, araD (P0E69_11000).

Modules complete in this genome:
* Glucuronate degradation, glucuronate => pyruvate + glyceraldehyde-3P (M00061)
